Ubiquinone and other terpenoid-quinone biosynthesis - Chitinophaga horti
KEGG pathway chor00130
Organism: Chitinophaga horti (Prokaryotes > Bacteria > Bacteroidota > Chitinophaga)
The steps and any description are KEGG's general ones. This genome's genes are matched to them by orthology.
Only part of this genome's gene assignments is listed here.
Class: Metabolism > Metabolism of cofactors and vitamins

[Menaquinone biosynthesis, futalosine pathway (module M00930, complete in this genome)]
1) Chorismate => 3-[(1-Carboxyvinyl)oxy]benzoate. Chorismate <=> 3-[(1-Carboxyvinyl)oxy]benzoate + H2O (R10666, EC 4.2.1.151). Catalysed by chorismate dehydratase: MKQ68_08370.
2) 3-[(1-Carboxyvinyl)oxy]benzoate => 6-Amino-6-deoxyfutalosine. S-Adenosyl-L-methionine + 3-[(1-Carboxyvinyl)oxy]benzoate + H2O <=> 6-Amino-6-deoxyfutalosine + L-Methionine + HCO3- (R10667, EC 2.5.1.120). Catalysed by aminodeoxyfutalosine synthase: mqnE (MKQ68_06260).
3) 6-Amino-6-deoxyfutalosine => Futalosine. 6-Amino-6-deoxyfutalosine + H2O <=> Futalosine + Ammonia (R10695, EC 3.5.4.40). Catalysed by aminodeoxyfutalosine deaminase: MKQ68_23675.
4) Futalosine => Dehypoxanthine futalosine. Futalosine + H2O <=> Dehypoxanthine futalosine + Hypoxanthine (R08587, EC 3.2.2.26). Catalysed by futalosine hydrolase: mqnB (MKQ68_00060).
5) Dehypoxanthine futalosine => Cyclic dehypoxanthine futalosine. Dehypoxanthine futalosine + S-Adenosyl-L-methionine <=> Cyclic dehypoxanthine futalosine + 5'-Deoxyadenosine + L-Methionine (R08588, EC 1.21.98.1). Catalysed by cyclic dehypoxanthinyl futalosine synthase: mqnC (MKQ68_22150).
6) Cyclic dehypoxanthine futalosine => 1,4-Dihydroxy-6-naphthoate. Cyclic dehypoxanthine futalosine <=> 1,4-Dihydroxy-6-naphthoate + Glycerone (R08589, EC 4.1.99.29). Catalysed by 5,8-dihydroxy-2-naphthoate synthase: MKQ68_00055.

[Ubiquinone biosynthesis, prokaryotes, chorismate (+ polyprenyl-PP) => ubiquinol (module M00117, partly present)]
1) Chorismate <=> 4-Hydroxybenzoate. Reaction R01302.
2) 4-Hydroxybenzoate + all-trans-Polyprenyl diphosphate => 4-Hydroxy-3-polyprenylbenzoate. all-trans-Polyprenyl diphosphate + 4-Hydroxybenzoate <=> 4-Hydroxy-3-polyprenylbenzoate + Diphosphate (R05000, EC 2.5.1.39). Catalysed by 4-hydroxybenzoate polyprenyltransferase: ubiA (MKQ68_02215).
3) 4-Hydroxy-3-polyprenylbenzoate => 2-Polyprenylphenol. 2-Polyprenylphenol + CO2 <=> 4-Hydroxy-3-polyprenylbenzoate (R04985, EC 4.1.1.98). Catalysed by 4-hydroxy-3-polyprenylbenzoate decarboxylase: MKQ68_10680; flavin prenyltransferase: MKQ68_14500.
4) 2-Polyprenylphenol => 2-Polyprenyl-6-hydroxyphenol. Reaction R08768.
5) 2-Polyprenyl-6-hydroxyphenol => 2-Polyprenyl-6-methoxyphenol. 2-Polyprenyl-6-hydroxyphenol + S-Adenosyl-L-methionine <=> 2-Polyprenyl-6-methoxyphenol + S-Adenosyl-L-homocysteine (R08769, EC 2.1.1.222). Catalysed by 2-polyprenyl-6-hydroxyphenyl methylase / 3-demethylubiquinone-9 3-methyltransferase: ubiG (MKQ68_12715).
6) 2-Polyprenyl-6-methoxyphenol => 2-Methoxy-6-all-trans-polyprenyl-1,4-benzoquinol. Reaction R12658.
7) 2-Methoxy-6-all-trans-polyprenyl-1,4-benzoquinol => 5-Methoxy-2-methyl-3-(all-trans-polyprenyl)benzene-1,4-diol. S-Adenosyl-L-methionine + 2-Methoxy-6-all-trans-polyprenyl-1,4-benzoquinol <=> S-Adenosyl-L-homocysteine + 5-Methoxy-2-methyl-3-(all-trans-polyprenyl)benzene-1,4-diol (R09737, EC 2.1.1.201). Catalysed by demethylmenaquinone methyltransferase / 2-methoxy-6-polyprenyl-1,4-benzoquinol methylase: ubiE (MKQ68_18280).
8) 5-Methoxy-2-methyl-3-(all-trans-polyprenyl)benzene-1,4-diol => 3-Demethylubiquinol. Reaction R12067.
9) 3-Demethylubiquinol => Ubiquinol. S-Adenosyl-L-methionine + 3-Demethylubiquinol <=> S-Adenosyl-L-homocysteine + Ubiquinol (R12657, EC 2.1.1.64). Catalysed by 2-polyprenyl-6-hydroxyphenyl methylase / 3-demethylubiquinone-9 3-methyltransferase: ubiG.

[Further reactions]
* 1,4-Dihydroxy-2-naphthoyl-CoA => 1,4-Dihydroxy-2-naphthoate. 1,4-Dihydroxy-2-naphthoyl-CoA + H2O <=> 1,4-Dihydroxy-2-naphthoate + CoA (R07262, EC 3.1.2.28). Catalysed by 1,4-dihydroxy-2-naphthoyl-CoA hydrolase: MKQ68_04020.
* Demethylmenaquinol => Menaquinol. Demethylmenaquinol + S-Adenosyl-L-methionine <=> Menaquinol + S-Adenosyl-L-homocysteine (R09736, EC 2.1.1.163). Catalysed by demethylmenaquinone methyltransferase / 2-methoxy-6-polyprenyl-1,4-benzoquinol methylase: ubiE.
* 3-(4-Hydroxyphenyl)pyruvate => Homogentisate. 3-(4-Hydroxyphenyl)pyruvate + Oxygen <=> Homogentisate + CO2 (R02521, EC 1.13.11.27). Catalysed by 4-hydroxyphenylpyruvate dioxygenase: hppD (MKQ68_06485).
* 2-Polyprenyl-6-methoxy-1,4-benzoquinone + S-Adenosyl-L-methionine <=> 2-Polyprenyl-3-methyl-6-methoxy-1,4-benzoquinone + S-Adenosyl-L-homocysteine (R08774). Catalysed by demethylmenaquinone methyltransferase / 2-methoxy-6-polyprenyl-1,4-benzoquinol methylase: ubiE.

[Modules complete in this genome]
* Menaquinone biosynthesis, futalosine pathway (M00930)
